Organism: Tarenaya hassleriana
Source: PlantRegMap
Method: promoter scan with the factor's binding motif, no further support

Genes with the motif in their promoter (308):
LOC104798370, LOC104798399, LOC104798534, LOC104798740, LOC104799272, LOC104799398, LOC104799429, LOC104799560, LOC104799647, LOC104799649, LOC104799720, LOC104799813, LOC104800038, LOC104800057, LOC104800202, LOC104800231, LOC104800277, LOC104800717, LOC104800850, LOC104800993, LOC104801191, LOC104801223, LOC104801225, LOC104801288, LOC104801429,
LOC104801452, LOC104801494, LOC104801506, LOC104802093, LOC104802179, LOC104802225, LOC104802235, LOC104802238, LOC104802249, LOC104802561, LOC104802582, LOC104802584, LOC104802721, LOC104802739, LOC104802892, LOC104803032, LOC104803095, LOC104803168, LOC104803170, LOC104803183, LOC104803340, LOC104803462, LOC104803643, LOC104803938, LOC104803947,
LOC104803960, LOC104804007, LOC104804048, LOC104804065, LOC104804103, LOC104804244, LOC104804561, LOC104804701, LOC104804945, LOC104805080, LOC104805091, LOC104805165, LOC104805195, LOC104805629, LOC104806082, LOC104806194, LOC104806268, LOC104806295, LOC104806375, LOC104806559, LOC104806790, LOC104806916, LOC104807054, LOC104807295, LOC104807530,
LOC104807793, LOC104807813, LOC104807814, LOC104808104, LOC104808156, LOC104808254, LOC104808275, LOC104808442, LOC104808584, LOC104808715, LOC104808752, LOC104808754, LOC104808903, LOC104808909, LOC104809000, LOC104809161, LOC104809402, LOC104809752, LOC104809805, LOC104809940, LOC104809951, LOC104810133, LOC104810164, LOC104810186, LOC104810198,
LOC104810219, LOC104810359, LOC104810361, LOC104810693, LOC104810704, LOC104810827, LOC104810931, LOC104811220, LOC104811449, LOC104811463, LOC104811520, LOC104811618, LOC104811671, LOC104811707, LOC104811783, LOC104811810, LOC104811832, LOC104811839, LOC104811892, LOC104811980, LOC104812076, LOC104812130, LOC104812141, LOC104812143, LOC104812428,
LOC104812475, LOC104812545, LOC104812552, LOC104812821, LOC104812846, LOC104812910, LOC104813153, LOC104813196, LOC104813316, LOC104813351, LOC104813450, LOC104813661, LOC104813716, LOC104813923, LOC104813947, LOC104813999, LOC104814432, LOC104814516, LOC104814646, LOC104814666, LOC104814720, LOC104814789, LOC104814794, LOC104814828, LOC104814968,
LOC104815009, LOC104815082, LOC104815119, LOC104815185, LOC104815219, LOC104815461, LOC104815480, LOC104815550, LOC104815565, LOC104815678, LOC104815679, LOC104815877, LOC104816072, LOC104816234, LOC104816317, LOC104816353, LOC104816407, LOC104816511, LOC104816593, LOC104816666, LOC104816749, LOC104816919, LOC104817006, LOC104817201, LOC104817230,
LOC104817271, LOC104817323, LOC104817325, LOC104817329, LOC104817337, LOC104817341, LOC104817353, LOC104817478, LOC104817501, LOC104817570, LOC104817579, LOC104817583, LOC104817666, LOC104817724, LOC104817777, LOC104817785, LOC104817975, LOC104818069, LOC104818145, LOC104818225, LOC104818551, LOC104818576, LOC104818590, LOC104818642, LOC104818775,
LOC104818844, LOC104818894, LOC104818959, LOC104819002, LOC104819168, LOC104819179, LOC104819199, LOC104819229, LOC104819255, LOC104819303, LOC104819319, LOC104819342, LOC104819544, LOC104819569, LOC104819609, LOC104819676, LOC104820181, LOC104820203, LOC104820205, LOC104820794, LOC104820795, LOC104821108, LOC104821182, LOC104821186, LOC104821215,
LOC104821253, LOC104821314, LOC104821332, LOC104821333, LOC104821386, LOC104821451, LOC104821558, LOC104821560, LOC104821561, LOC104821570, LOC104821625, LOC104821736, LOC104821795, LOC104821942, LOC104821983, LOC104822037, LOC104822042, LOC104822176, LOC104822434, LOC104822618, LOC104822792, LOC104822908, LOC104823028, LOC104823314, LOC104823315,
LOC104823377, LOC104823679, LOC104823680, LOC104823803, LOC104823879, LOC104823880, LOC104824008, LOC104824225, LOC104824272, LOC104824302, LOC104824345, LOC104824501, LOC104824632, LOC104824745, LOC104824772, LOC104824850, LOC104824933, LOC104825088, LOC104825122, LOC104825216, LOC104825228, LOC104825351, LOC104825527, LOC104825551, LOC104825588,
LOC104825593, LOC104825840, LOC104825848, LOC104825867, LOC104825907, LOC104825974, LOC104826072, LOC104826074, LOC104826168, LOC104826288, LOC104826304, LOC104826305, LOC104826307, LOC104826312, LOC104826422, LOC104826480, LOC104826690, LOC104826784, LOC104826861, LOC104827173, LOC104827239, LOC104827245, LOC104827279, LOC104827449, LOC104827588,
LOC104827601, TRNAC-GCA, TRNAE-UUC, TRNAG-UCC, TRNAL-UAA, TRNAL-UAG, TRNAM-CAU, TRNAR-UCG

Regulon: LOC104827260 targets
Product: NAC transcription factor 29-like
